Cellular response to mitochondrial stress

Organism: Dictyostelium discoideum
Source: Reactome R-DDI-9840373; GO: response to mitochondrial depolarisation (GO:0098780)

Inferred computationally, by protein orthology, from the curated human pathway; names of forms and residue numbers follow that pathway's proteins.

PMID: 24550258, 32132706, 36323233, 34228161, 37327776, 36611815, 29440070, 32132707, 35163244, 35388015, 24719224, 36931256, 37550454, 35269393

Part of: Cellular responses to stress

Steps (the source gives no order):

Reaction 1: DELE1(143-515):EIF2AK1 enhances phosphorylation of EIF2S1 (EIF2alpha)
Equation: EIF2S1:EIF2S2:EIF2S3 -> p-S52-EIF2S1:EIF2S2:EIF2S3
Location: cytosol
Where:
  EIF2S1:EIF2S2:EIF2S3 = complex of EIF2S2, EIF2S3, EIF2S1
  p-S52-EIF2S1:EIF2S2:EIF2S3 = complex of phospho-eif2s1, EIF2S2, EIF2S3
  phospho-eif2s1: with O-phospho-L-serine at 52
PMID: 32132707, 35163244, 32132706

Reaction 2: OMA1 hydrolyzes YME1L1
Equation: YME1L1:Zn2+ hexamer [mitochondrial inner membrane] -> 6 Zn2+ [mitochondrial intermembrane space]
Catalyst: OMA1(144-447):Zn2+ [mitochondrial inner membrane], metalloendopeptidase activity (EC 3.4.24.-)
Inhibited by: ATP [mitochondrial intermembrane space]
Where:
  YME1L1:Zn2+ hexamer = complex of 6 YME1L1:Zn2+
  YME1L1:Zn2+ = complex of Zn2+, YME1L1 (DDB_G0267492)
  OMA1(144-447):Zn2+ = complex of Zn2+, OMA1(144-447) (DDB_G0289335)
PMID: 25433032, 26923599, 30731091

Members (5): DDB_G0267492, DDB_G0289335, eif2s1, eif2s2, eif2s3